4 hydroxyphenylacetate catabolism in Flavobacterium terrigena DSM 17934
Subsystem of EMBL GEMs Flavobacterium terrigena DSM 17934, a genome-scale metabolic model of Flavobacterium terrigena DSM 17934. It holds 7 reactions and 1 gene.
The model file names no subsystems; reactions are grouped by the subsystem or pathway that their identifiers have in BiGG, VMH, KEGG or MetaCyc, so a group may be only a fragment of its pathway.

1. 4 hydroxyphenylacetate 3 monooxygenase FADH2 (4HOXPACMOF), EC 1.14.14.9
   FADH2 + O2 + 4-Hydroxyphenylacetate -> FAD + H2O + 3-4-Dihydroxyphenylacetate  (cytosol)

2. 3 4 dihydroxyphenylacetate 2 3 dioxygenase (DHPDO), EC 1.13.11.15
   O2 + 3-4-Dihydroxyphenylacetate -> H+ + 2-Hydroxy-5-carboxymethylmuconate-Semialdehyde  (cytosol)

3. 4 carboxy 2 hydroxymuconate 6 semialdehyde dehydrogenase (CMCMSAD), EC 1.2.1.60
   H2O + NAD+ + 2-Hydroxy-5-carboxymethylmuconate-Semialdehyde -> 2 H+ + NADH + 5-Carboxymethyl-2-hydroxymuconate  (cytosol)

4. 5 carboxymethyl 2 hydroxymuconate delta isomerase (CMHMI), EC 5.3.3.10
   5-Carboxymethyl-2-hydroxymuconate -> 5-Carboxy-2-oxohept-3-enedioate  (cytosol)

5. 5 carboxy 2 oxohept 3 enedioate decarboxylation (OPTCCL)
   H+ + 5-Carboxy-2-oxohept-3-enedioate -> CO2 + 2-Hydroxyhepta-2-4-dienedioate  (cytosol)
   Genes: WP_091312801.1

6. 2hh24dd hydratase (2HH24DDH)
   H2O + 2-Hydroxyhepta-2-4-dienedioate -> 4-Hydroxy-2-ketopimelate  (cytosol)

7. 4h2kpi Lyase (4H2KPILY), EC 4.1.2.52
   4-Hydroxy-2-ketopimelate -> Pyruvate + Succinic semialdehyde  (cytosol)